Pathway: Folate transport and metabolism - Aeromonas sp. 2692-1
KEGG pathway aej04981
Organism: Aeromonas sp. 2692-1 (Prokaryotes > Bacteria > other Gammaproteobacteria > Aeromonas)
The steps and any description are KEGG's general ones. This genome's genes are matched to them by orthology.
Class: Organismal Systems > Digestive system

Genes:
* E5E97_18980: 5-formyltetrahydrofolate cyclo-ligase [K01934; EC 6.3.3.2]
* folA (E5E97_22835): type 3 dihydrofolate reductase [K00287; EC 1.5.1.3]
* E5E97_22625: serine hydroxymethyltransferase [K00600; EC 2.1.2.1]
* thyA (E5E97_07665): thymidylate synthase [K00560; EC 2.1.1.45]
* metH (E5E97_06425): methionine synthase [K00548; EC 2.1.1.13]
